Organism: Companilactobacillus zhachilii. Proteins placed by automatic annotation (unreviewed entries).

Sub-pathway: (S)-dihydroorotate from bicarbonate
Step 1 of 3: carbamoyl-phosphate synthase (glutamine-hydrolyzing) (EC 6.3.5.5); glutaminase (EC 3.5.1.2). Genes: carA (D1B17_11480, A0A386PWW2)
  hydrogencarbonate + L-glutamine + 2 ATP + H2O = carbamoyl phosphate + L-glutamate + 2 ADP + phosphate + 2 H(+) [RHEA:18633]
  L-glutamine + H2O = L-glutamate + NH4(+) [RHEA:15889]
Step 1 of 3: carbamoyl-phosphate synthase (glutamine-hydrolyzing) (EC 6.3.5.5); carbamoyl-phosphate synthase (ammonia) (EC 6.3.4.16). Genes: carB (D1B17_11475, A0A386PUG8)
  hydrogencarbonate + L-glutamine + 2 ATP + H2O = carbamoyl phosphate + L-glutamate + 2 ADP + phosphate + 2 H(+) [RHEA:18633]
  hydrogencarbonate + NH4(+) + 2 ATP = carbamoyl phosphate + 2 ADP + phosphate + 2 H(+) [RHEA:18029]
Step 2 of 3: aspartate carbamoyltransferase (EC 2.1.3.2). Genes: pyrB (D1B17_05230, A0A386PTA2)
  carbamoyl phosphate + L-aspartate = N-carbamoyl-L-aspartate + phosphate + H(+) [RHEA:20013]
Step 3 of 3: dihydroorotase (EC 3.5.2.3). Genes: pyrC (D1B17_05235, A0A386PQF1)
  (S)-dihydroorotate + H2O = N-carbamoyl-L-aspartate + H(+) [RHEA:24296]

Sub-pathway: UMP from orotate
Step 1 of 2: orotate phosphoribosyltransferase (EC 2.4.2.10). Genes: pyrE (D1B17_05245, A0A386PSE6)
  orotidine 5'-phosphate + diphosphate = orotate + 5-phospho-alpha-D-ribose 1-diphosphate [RHEA:10380]
Step 2 of 2: orotidine-5'-phosphate decarboxylase (EC 4.1.1.23). Genes: pyrF (D1B17_05240, A0A386PUH5)
  orotidine 5'-phosphate + H(+) = UMP + CO2 [RHEA:11596]

Pathway: UMP biosynthesis via de novo pathway (pyrimidine metabolism) in Companilactobacillus zhachilii.
